Phosphatidylglycerol biosynthesis in Pogona vitticeps

Class: Phospholipid metabolism. Proteins placed by automatic annotation (unreviewed entries).

Sub-pathway: phosphatidylglycerol from CDP-diacylglycerol
Step 1 of 2: CDP-diacylglycerol--glycerol-3-phosphate 1-phosphatidyltransferase (EC 2.7.8.5). Genes: PGS1 (A0A6J0VBP8)
  a CDP-1,2-diacyl-sn-glycerol + sn-glycerol 3-phosphate = a 1,2-diacyl-sn-glycero-3-phospho-(1'-sn-glycero-3'-phosphate) + CMP + H(+) [RHEA:12593]
